Malonyl-CoA biosynthesis in Intoshia linei

Class: Lipid metabolism. Proteins placed by automatic annotation (unreviewed entries).

Sub-pathway: malonyl-CoA from acetyl-CoA
Step 1 of 1: biotin carboxylase (EC 6.3.4.14); acetyl-CoA carboxylase (EC 6.4.1.2). Genes: A3Q56_00089 (A0A177BCW9)
  N(6)-biotinyl-L-lysyl-[protein] + hydrogencarbonate + ATP = N(6)-carboxybiotinyl-L-lysyl-[protein] + ADP + phosphate + H(+) [RHEA:13501]
  hydrogencarbonate + acetyl-CoA + ATP = malonyl-CoA + ADP + phosphate + H(+) [RHEA:11308]
